One subsystem of Path2Models BMID000000141043, a genome-scale metabolic model of Pantoea vagans (strain C9-1): 33 reactions and 11 genes.
The model assigns no subsystems; reactions are grouped by the KEGG pathway of their KEGG reaction, so a group may be only a fragment of its pathway. Arrows are two-way because the pipeline did not curate directions.

1. Palmitoyl-CoA:oxygen 2-oxidoreductase, EC 1.3.3.6, 1.3.8.7, 1.3.8.8, 1.3.8.9, 1.3.99.-, 1.3.99.13, 1.3.99.3
   H(+) + palmitoyl-CoA + FAD <-> H(+) + FADH2 + (E)-hexadec-2-enoyl-CoA  (intracellular)
   Genes: Pvag_0269

2. (S)-3-Hydroxyhexadecanoyl-CoA hydro-lyase, EC 4.2.1.17, 4.2.1.74
   H2O + (E)-hexadec-2-enoyl-CoA <-> (S)-3-hydroxypalmitoyl-CoA  (intracellular)
   Genes: Pvag_2148 or Pvag_3442

3. (S)-3-Hydroxyhexadecanoyl-CoA:NAD+ oxidoreductase, EC 1.1.1.211, 1.1.1.35
   H(+) + NADH(2-) + 3-oxopalmitoyl-CoA(4-) <-> NAD(+) + (S)-3-hydroxypalmitoyl-CoA  (intracellular)
   Genes: Pvag_2148 or Pvag_3442

4. (S)-3-Hydroxybutanoyl-CoA:NAD+ oxidoreductase, EC 1.1.1.157, 1.1.1.211, 1.1.1.35
   H(+) + NADH(2-) + acetoacetyl-CoA(4-) <-> (S)-3-hydroxybutanoyl-CoA(4-) + NAD(+)  (intracellular)
   Genes: Pvag_2148 or Pvag_3442

5. (S)-3-Hydroxybutanoyl-CoA hydro-lyase, EC 4.2.1.-, 4.2.1.116, 4.2.1.17, 4.2.1.55
   H2O + crotonoyl-CoA(4-) <-> (S)-3-hydroxybutanoyl-CoA(4-)  (intracellular)
   Genes: Pvag_2148 or Pvag_3442

6. (S)-3-Hydroxybutanoyl-CoA 3-epimerase, EC 5.1.2.3
   (R)-3-hydroxybutanoyl-CoA(4-) <-> (S)-3-hydroxybutanoyl-CoA(4-)  (intracellular)
   Genes: Pvag_2148 or Pvag_3442

7. (S)-hydroxyhexanoyl-CoA:NAD+ oxidoreductase, EC 1.1.1.211, 1.1.1.35
   H(+) + NADH(2-) + 3-oxohexanoyl-CoA <-> (S)-3-hydroxyhexanoyl-CoA + NAD(+)  (intracellular)
   Genes: Pvag_2148 or Pvag_3442

8. (S)-Hydroxyhexanoyl-CoA hydro-lyase, EC 4.2.1.-, 4.2.1.17, 4.2.1.74
   H2O + trans-hex-2-enoyl-CoA <-> (S)-3-hydroxyhexanoyl-CoA  (intracellular)
   Genes: Pvag_2148 or Pvag_3442

9. (S)-hydroxyoctanoyl-CoA:NAD+ oxidoreductase, EC 1.1.1.211, 1.1.1.35
   H(+) + NADH(2-) + 3-oxooctanoyl-CoA <-> (S)-3-hydroxyoctanoyl-CoA + NAD(+)  (intracellular)
   Genes: Pvag_2148 or Pvag_3442

10. (S)-Hydroxyoctanoyl-CoA hydro-lyase, EC 4.2.1.17, 4.2.1.74
   H2O + trans-oct-2-enoyl-CoA <-> (S)-3-hydroxyoctanoyl-CoA  (intracellular)
   Genes: Pvag_2148 or Pvag_3442

11. (S)-hydroxydecanoyl-CoA:NAD+ oxidoreductase, EC 1.1.1.211, 1.1.1.35
   H(+) + NADH(2-) + 3-oxodecanoyl-CoA <-> (S)-3-hydroxydecanoyl-CoA + NAD(+)  (intracellular)
   Genes: Pvag_2148 or Pvag_3442

12. (S)-Hydroxydecanoyl-CoA hydro-lyase, EC 4.2.1.17, 4.2.1.74
   H2O + trans-dec-2-enoyl-CoA <-> (S)-3-hydroxydecanoyl-CoA  (intracellular)
   Genes: Pvag_2148 or Pvag_3442

13. (S)-3-hydroxydodecanoyl-CoA:NAD+ oxidoreductase, EC 1.1.1.211, 1.1.1.35
   H(+) + NADH(2-) + 3-oxolauroyl-CoA <-> (S)-3-hydroxylauroyl-CoA + NAD(+)  (intracellular)
   Genes: Pvag_2148 or Pvag_3442

14. (S)-3-Hydroxydodecanoyl-CoA hydro-lyase, EC 4.2.1.17, 4.2.1.74
   H2O + trans-dodec-2-enoyl-CoA(4-) <-> (S)-3-hydroxylauroyl-CoA  (intracellular)
   Genes: Pvag_2148 or Pvag_3442

15. primary_alcohol:NAD+ oxidoreductase, EC 1.1.1.1, 1.1.1.71
   H(+) + NADH(2-) + aldehyde <-> NAD(+) + a primary alcohol  (intracellular)
   Genes: Pvag_1532 or Pvag_1623 or Pvag_2032

16. (S)-3-Hydroxytetradecanoyl-CoA:NAD+ oxidoreductase, EC 1.1.1.211, 1.1.1.35
   H(+) + NADH(2-) + 3-oxotetradecanoyl-CoA <-> (S)-3-hydroxytetradecanoyl-CoA + NAD(+)  (intracellular)
   Genes: Pvag_2148 or Pvag_3442

17. (S)-3-Hydroxytetradecanoyl-CoA hydro-lyase, EC 4.2.1.17, 4.2.1.74
   H2O + trans-tetradec-2-enoyl-CoA <-> (S)-3-hydroxytetradecanoyl-CoA  (intracellular)
   Genes: Pvag_2148 or Pvag_3442

18. Aldehyde:NAD+ oxidoreductase, EC 1.2.1.3, 1.2.1.5
   H2O + aldehyde + NAD(+) <-> 2 H(+) + NADH(2-) + fatty acid anion  (intracellular)
   Genes: Pvag_1020

19. Decanoyl-CoA:(acceptor) 2,3-oxidoreductase, EC 1.3.3.6, 1.3.8.7, 1.3.8.8, 1.3.99.-, 1.3.99.13, 1.3.99.3
   H(+) + FADH2 + trans-dec-2-enoyl-CoA <-> H(+) + decanoyl-CoA + FAD  (intracellular)
   Genes: Pvag_0269

20. Decanoyl-CoA:acetyl-CoA C-acyltransferase, EC 2.3.1.155, 2.3.1.16, 2.3.1.9
   CoA + 3-oxolauroyl-CoA <-> acetyl-CoA(4-) + decanoyl-CoA  (intracellular)
   Genes: Pvag_2149 or Pvag_3441

21. butanoyl-CoA:acetyl-CoA C-butanoyltransferase, EC 2.3.1.155, 2.3.1.16, 2.3.1.9
   CoA + 3-oxohexanoyl-CoA <-> acetyl-CoA(4-) + butanoyl-CoA  (intracellular)
   Genes: Pvag_2149 or Pvag_3441

22. Hexanoyl-CoA:acetyl-CoA C-acyltransferase, EC 2.3.1.155, 2.3.1.16, 2.3.1.9
   CoA + 3-oxooctanoyl-CoA <-> acetyl-CoA(4-) + hexanoyl-CoA  (intracellular)
   Genes: Pvag_2149 or Pvag_3441

23. Octanoyl-CoA:acetyl-CoA C-acyltransferase, EC 2.3.1.155, 2.3.1.16, 2.3.1.9
   CoA + 3-oxodecanoyl-CoA <-> acetyl-CoA(4-) + octanoyl-CoA(4-)  (intracellular)
   Genes: Pvag_2149 or Pvag_3441

24. Lauroyl-CoA:acetyl-CoA C-acyltransferase, EC 2.3.1.155, 2.3.1.16, 2.3.1.9
   CoA + 3-oxotetradecanoyl-CoA <-> acetyl-CoA(4-) + lauroyl-CoA(4-)  (intracellular)
   Genes: Pvag_2149 or Pvag_3441

25. myristoyl-CoA:acetylCoA C-myristoyltransferase, EC 2.3.1.155, 2.3.1.16, 2.3.1.9
   CoA + 3-oxopalmitoyl-CoA(4-) <-> acetyl-CoA(4-) + myristoyl-CoA(4-)  (intracellular)
   Genes: Pvag_2149 or Pvag_3441

26. Tetradecanoyl-CoA:(acceptor) 2,3-oxidoreductase, EC 1.3.3.6, 1.3.8.7, 1.3.8.8, 1.3.8.9, 1.3.99.-, 1.3.99.13, 1.3.99.3
   H(+) + myristoyl-CoA(4-) + FAD <-> H(+) + FADH2 + trans-tetradec-2-enoyl-CoA  (intracellular)
   Genes: Pvag_0269

27. Lauroyl-CoA:(acceptor) 2,3-oxidoreductase, EC 1.3.3.6, 1.3.8.7, 1.3.8.8, 1.3.99.-, 1.3.99.13, 1.3.99.3
   H(+) + lauroyl-CoA(4-) + FAD <-> H(+) + FADH2 + trans-dodec-2-enoyl-CoA(4-)  (intracellular)
   Genes: Pvag_0269

28. Octanoyl-CoA:oxygen 2-oxidoreductase, EC 1.3.3.6, 1.3.8.7, 1.3.8.8, 1.3.99.-, 1.3.99.13, 1.3.99.3
   H(+) + octanoyl-CoA(4-) + FAD <-> H(+) + FADH2 + trans-oct-2-enoyl-CoA  (intracellular)
   Genes: Pvag_0269

29. Hexanoyl-CoA:(acceptor) 2,3-oxidoreductase, EC 1.3.3.6, 1.3.8.1, 1.3.8.7, 1.3.8.8, 1.3.99.-, 1.3.99.13, 1.3.99.2, 1.3.99.3
   H(+) + FADH2 + trans-hex-2-enoyl-CoA <-> H(+) + hexanoyl-CoA + FAD  (intracellular)
   Genes: Pvag_0269

30. Butanoyl-CoA:oxygen 2-oxidoreductase, EC 1.3.3.6, 1.3.8.1, 1.3.8.7, 1.3.99.-, 1.3.99.2, 1.3.99.3
   H(+) + crotonoyl-CoA(4-) + FADH2 <-> H(+) + butanoyl-CoA + FAD  (intracellular)
   Genes: Pvag_0269

31. Long-chain-fatty-acid:[acyl-carrier-protein] ligase (AMP-forming), EC 6.2.1.20
   ATP + oleate + holo-[acyl-carrier protein] <-> diphosphate(3-) + AMP + acyl-[acyl-carrier protein]  (intracellular)
   Genes: Pvag_3708

32. Palmitate:CoA ligase (AMP-forming), EC 6.2.1.12, 6.2.1.3
   diphosphate(3-) + AMP + palmitoyl-CoA <-> palmitate + CoA + ATP  (intracellular)
   Genes: Pvag_1575

33. cis,cis-3,6-Dodecadienoyl-CoA delta3-cis-delta2-trans-isomerase, EC 5.3.3.8
   trans,cis-Lauro-2,6-dienoyl-CoA <-> cis,cis-3,6-Dodecadienoyl-CoA  (intracellular)
   Genes: Pvag_2148 or Pvag_3442

Genes: Pvag_0269, Pvag_2148, Pvag_3442, Pvag_3708, Pvag_2149, Pvag_3441, Pvag_1532, Pvag_1623, Pvag_2032, Pvag_1020, Pvag_1575

Subsystem: Fatty acid degradation